D-galactose detoxification in Desmarestia herbacea
Subsystem of 16bestgem Desmarestia herbacea MALE, a genome-scale metabolic model of Desmarestia herbacea. It holds 3 reactions and 20 genes.

1. ATP:D-galactose 1-phosphotransferase (GALACTOKIN-RXN)
   α-D-galactopyranose + ATP ⇌ H+ + α-D-galactose 1-phosphate + ADP  (cytosol)
   Genes: (D_herbacea_M_contig7_14120_1) or (D_herbacea_M_contig21_5512_1) or (D_herbacea_M_contig136_2250_1) or (D_herbacea_M_contig6_13236_1) or (D_herbacea_M_contig21_5512_1 and D_herbacea_M_contig136_2250_1 and D_herbacea_M_contig21_5513_1) or (D_herbacea_M_contig21_5514_1) or (D_herbacea_M_contig21_5512_1 and D_herbacea_M_contig21_5513_1) or (D_herbacea_M_contig55_12674_1) or (D_herbacea_M_contig7_14122_1) or (D_herbacea_M_contig7_14121_1)

2. UTP-monosaccharide-1-phosphate uridylyltransferase (UTPHEXPURIDYLYLTRANS-RXN)
   H+ + α-D-galactose 1-phosphate + UTP ⇌ UDP-α-D-galactose + diphosphate  (cytosol)
   Genes: (D_herbacea_M_contig114_1221_1) or (D_herbacea_M_contig68_13980_1) or (D_herbacea_M_contig15_2840_1) or (D_herbacea_M_contig68_13980_1 and D_herbacea_M_contig114_1221_1) or (D_herbacea_M_contig97_16118_1) or (D_herbacea_M_contig359_9325_1) or (D_herbacea_M_contig405_10357_1) or (D_herbacea_M_contig6_13236_1) or (D_herbacea_M_contig196_4708_1) or (D_herbacea_M_contig43_10758_1)

3. UDPglucose 4-epimerase (UDPGLUCEPIM-RXN)
   UDP-α-D-glucose ⇌ UDP-α-D-galactose  (cytosol)
   Genes: (D_herbacea_M_contig140_2449_1 and D_herbacea_M_contig15_2841_1) or (D_herbacea_M_contig152_3048_1) or (D_herbacea_M_contig15_2841_1) or (D_herbacea_M_contig140_2449_1)

Genes: D_herbacea_M_contig7_14120_1, D_herbacea_M_contig21_5512_1, D_herbacea_M_contig136_2250_1, D_herbacea_M_contig6_13236_1, D_herbacea_M_contig21_5513_1, D_herbacea_M_contig21_5514_1, D_herbacea_M_contig55_12674_1, D_herbacea_M_contig7_14122_1, D_herbacea_M_contig7_14121_1, D_herbacea_M_contig140_2449_1, D_herbacea_M_contig15_2841_1, D_herbacea_M_contig152_3048_1, D_herbacea_M_contig114_1221_1, D_herbacea_M_contig68_13980_1, D_herbacea_M_contig15_2840_1, D_herbacea_M_contig97_16118_1, D_herbacea_M_contig359_9325_1, D_herbacea_M_contig405_10357_1, D_herbacea_M_contig196_4708_1, D_herbacea_M_contig43_10758_1